(R)-pantothenate biosynthesis in Simplicispira suum

Class: Cofactor biosynthesis. Proteins placed by automatic annotation (unreviewed entries).

Sub-pathway: (R)-pantoate from 3-methyl-2-oxobutanoate
Step 1 of 2: 3-methyl-2-oxobutanoate hydroxymethyltransferase (EC 2.1.2.11). Genes: panB (C6571_11845, A0A2S0N158)
  (6R)-5,10-methylene-5,6,7,8-tetrahydrofolate + 3-methyl-2-oxobutanoate + H2O = 2-dehydropantoate + (6S)-5,6,7,8-tetrahydrofolate [RHEA:11824]
Step 2 of 2: 2-dehydropantoate 2-reductase (EC 1.1.1.169). Genes: C6571_08185 (A0A2S0MZF1), C6571_14675 (A0A2S0N2K0)
  (R)-pantoate + NADP(+) = 2-dehydropantoate + NADPH + H(+) [RHEA:16233]

Sub-pathway: beta-alanine from L-aspartate
Step 1 of 1: aspartate 1-decarboxylase (EC 4.1.1.11). Genes: panD (C6571_02765, A0A2S0N4F7)
  L-aspartate + H(+) = beta-alanine + CO2 [RHEA:19497]

Sub-pathway: (R)-pantothenate from (R)-pantoate and beta-alanine
Step 1 of 1: pantoate--beta-alanine ligase (AMP-forming) (EC 6.3.2.1). Genes: panC (C6571_11840, A0A2S0N155)
  (R)-pantoate + beta-alanine + ATP = (R)-pantothenate + AMP + diphosphate + H(+) [RHEA:10912]
